A KEGG organism pathway
Organism: Advenella alkanexedens (Prokaryotes > Bacteria > Betaproteobacteria > Advenella)
Projected from a reference pathway through KEGG orthologs, so not all of it need apply to this organism.

## Reactions
* D-Mannose 6-phosphate <=> D-Mannose 1-phosphate (R01818, EC 5.4.2.8). Catalysed by phosphomannomutase / phosphoglucomutase: Q3V95_04275.
* D-Fructose 1,6-bisphosphate => D-Fructose 6-phosphate. D-Fructose 1,6-bisphosphate + H2O <=> D-Fructose 6-phosphate + Orthophosphate (R00762, EC 3.1.3.11). Catalysed by fructose-1,6-bisphosphatase I: Q3V95_11085.
* D-Fructose 1,6-bisphosphate <=> D-Glyceraldehyde 3-phosphate. D-Fructose 1,6-bisphosphate <=> Glycerone phosphate + D-Glyceraldehyde 3-phosphate (R01068, EC 4.1.2.13). Catalysed by fructose-bisphosphate aldolase, class II: fba (Q3V95_12790).
* D-Glyceraldehyde 3-phosphate <=> Glycerone phosphate (R01015, EC 5.3.1.1). Catalysed by triosephosphate isomerase (TIM): tpiA (Q3V95_05505).
* D-Fructose 1-phosphate <=> Glycerone phosphate + D-Glyceraldehyde (R02568, EC 4.1.2.13). Catalysed by fructose-bisphosphate aldolase, class II: fba.
* D-Mannose => D-Mannose 6-phosphate. Protein N(pi)-phospho-L-histidine + D-Mannose <=> Protein histidine + D-Mannose 6-phosphate (R02630, EC 2.7.1.191). Catalysed by mannose PTS system EIIA component: Q3V95_10260.

Name of this pathway: Fructose and mannose metabolism - Advenella alkanexedens
KEGG pathway aaln00051
Class: Metabolism > Carbohydrate metabolism
